Protein lipoylation via endogenous pathway in Fimbriimonas ginsengisoli Gsoil 348

Class: Protein modification. Proteins placed by automatic annotation (unreviewed entries).

Sub-pathway: protein N(6)-(lipoyl)lysine from octanoyl-[acyl-carrier-protein]
Step 1 of 2: lipoyl(octanoyl) transferase (EC 2.3.1.181). Genes: lipB (OP10G_1901, A0A068NUH4)
  octanoyl-[ACP] + L-lysyl-[protein] = N(6)-octanoyl-L-lysyl-[protein] + holo-[ACP] + H(+) [RHEA:17665]
Step 2 of 2: lipoyl synthase (EC 2.8.1.8). Genes: lipA (OP10G_1805, A0A068NNP1)
  [[Fe-S] cluster scaffold protein carrying a second [4Fe-4S](2+) cluster] + N(6)-octanoyl-L-lysyl-[protein] + 2 oxidized [2Fe-2S]-[ferredoxin] + 2 S-adenosyl-L-methionine + 4 H(+) = [[Fe-S] cluster scaffold protein] + N(6)-[(R)-dihydrolipoyl]-L-lysyl-[protein] + 4 Fe(3+) + 2 hydrogen sulfide + 2 5'-deoxyadenosine + 2 L-methionine + 2 reduced [2Fe-2S]-[ferredoxin] [RHEA:16585]
